starch degradation II

Organism: Zea mays M162W
Source: MaizeGDB_E2P2_M162W E2P2 pathway table (computationally predicted pathway/genome database)

Identifier: PWY-6724
Synonyms: starch mobilization in chloroplast stroma; transitory starch degradation in chloroplast stroma; starch degradation in chloroplast stroma
Pathway class: Starch Degradation
Linked pathways: starch -> starch biosynthesis; D-GLUCOSE -> to cytosol -> sucrose biosynthesis I (from photosynthesis)
Evidence in the reference record: computational, experimental
References: PMID 12508068, 10907795, 15286293, 20443193, 11468361, 9750347, 9761796, 11359613, 12508060, 10652124, 20192737, 17631522, 20018599, 19141707

Summary (from the reference record of this pathway):
General Background Plants accumulate and mobilize starch in both photosynthetic tissue (leaves) and non-photosynthetic storage tissues (such as tuber and seed endosperm). In leaves, starch is synthesized during the light period and is degraded during the dark period. In storage tissues, starch is degraded during tuber sprouting and seed germinating. Except for seed endosperm where starch degradation occurs in an acellular tissue, starch degradation generally occurs in the plastids (chloroplast of leaves and amyloplast of tubers) where starch accumulates. Isoforms of the starch degradation enzymes are also found and in many cases abundant in extra-plastidic subcellular locations in leaves and tubers. Their physiological functions are not well understood [PMID 20192737]. About This Pathway In leaves, starch biosynthesis leads to the formation of granules in the chloroplast stroma during the light period and the granules are degraded during the dark period. The starch granules have very complex structures. Starch is composed of two different polyglucan chains, amylopectins and α-amyloses. The amylopectin chains form double helices that are tightly packed in layers of crystalline lamellae. Starch degradation must proceed from the outside of these granules and requires the disruption of the tight association between amylopectin chains [PMID 20192737]. Recent work has helped to reveal multiple enzymes that are involved in making the exterior polyglucan chains on the starch polymers more accessible to hydrolytic degradation. Notably, in Arabidopsis two enzymes, glucan, water dikinase (GWD) [PMID 16914145, 17666166] and phosphoglucan, water dikinase (PWD) [PMID 15686522, 15618411] sequentially catalyze the addition of phosphate to the C6 and then the C3 residues of glucosyl residues in the amylopectin chains to move them from an insoluble to a soluble state [PMID 19325165, 20192737]. The SEX4 glucan phosphatase can help to make these soluble chains better substrates for the hydrolytic activity of β-amylases by removing the phosphates residues [PMID 20192737]. β-amylases such as BAM3 remove maltose units from the α-1,4-linked unbranched chains of the amylopectin. Maltose is then transported out of the chloroplast for inclusion in various cytosolic sugar metabolism pathways. As BAM3 and other chloroplastic β-amylases release maltose from the exposed chains, they eventually encounter branch points introduced by α-1,6-linked glucosyl residues. Glucoses linked in this manner are not substrates for β-amylases so these enzymes cannot act on the exposed chains again until a debranching enzyme, such as isoamylase 3 (ISA3) removes the α-1,6 linkages. Chloroplastic β-amylases can then continue to release maltose units for export. Malto-oligosaccharide chains containing fewer than four glucosyl residues can be acted on by DPE1 or other chloroplastic disproportionating enzymes to release glucose. This glucose is also be transported to the cytosol for use in sugar metabolism [PMID 20192737]. Though it is not depicted in this pathway, Chloroplastic β-amylases enzymes also likey act on any α-1,4-linked-malto-oligosaccharide chains that are free in the stroma that contain at least four glucose residues [PMID 20192737]. In some species, including Chlamydomonas reinhardtii [PMID 17018036]and Oryza sativa (rice) [PMID 18621947], the malto-oligosaccharides may also be broken down to α-D-glucose 1-phosphate by malto-oligosaccharide phosphorylase enzymes (see reaction). Although a chloroplastic enzyme with this activity can be found in Arabidopsis (PHS1), there is no evidence that it actually participates in starch degradation in that species [PMID 15173560]. In general, the potential in planta role of these enzymes in starch degradation remains a matter of on-going debate and investigation [PMID 20192737].

Steps:
1. starch + n ATP + n H2O => a 6-phosphogluco-amylopectin + n AMP + n phosphate (EC 2.7.9.4; RXN-12203)
   enzyme: alpha-glucan, water dikinase, encoded by Zm00033ab295300
2. a 6-phosphogluco-amylopectin + n ATP + n H2O => a 6-phosphogluco-3-phosphogluco-amylopectin + n AMP + n phosphate (EC 2.7.9.5; RXN-12204)
   enzyme: phosphoglucan, water dikinase, encoded by Zm00033ab433410
3. a 6-phosphogluco-3-phosphogluco-amylopectin + n H2O => an exposed unphosphorylated, unbranched malto-oligosaccharide tail on amylopectin + n phosphate (EC 3.1.3; RXN-12277)
   no enzyme is linked to this step in the database
4. a 6-phosphogluco-amylopectin + n H2O => an exposed unphosphorylated, unbranched malto-oligosaccharide tail on amylopectin + n phosphate (EC 3.1.3; RXN-12276)
   no enzyme is linked to this step in the database
   follows step 1
5. an exposed unphosphorylated, unbranched malto-oligosaccharide tail on amylopectin + n H2O => maltose + an exposed unphosphorylated, (α-1,6)-branched malto-oligosaccharide tail on amylopectin (EC 3.2.1.2; RXN-12279)
   no enzyme is linked to this step in the database
   follows step 3
6. an exposed unphosphorylated, (α-1,6)-branched malto-oligosaccharide tail on amylopectin + n H2O => amylopectin + n linear malto-oligosaccharide (EC 3.2.1.68; RXN-12280)
   enzyme: isoamylase, encoded by Zm00033ab055130, Zm00033ab106760, Zm00033ab106780, Zm00033ab106790, Zm00033ab172030, Zm00033ab184510, Zm00033ab190770, Zm00033ab211680, Zm00033ab251890, Zm00033ab251900, Zm00033ab304870, Zm00033ab335130, Zm00033ab357500, Zm00033ab422120, Zm00033ab439470
   follows step 7
7. a linear malto-oligosaccharide + H2O => a linear malto-oligosaccharide + maltose (EC 3.2.1.2; RXN-12384)
   no enzyme is linked to this step in the database
8. a glucan + maltotriose <=> a glucan + D-glucopyranose (EC 2.4.1.25; RXN-12391)
   enzyme: 4-alpha-glucanotransferase, encoded by Zm00033ab261860, Zm00033ab347940, Zm00033ab349870
9. an exposed unphosphorylated, unbranched malto-oligosaccharide tail on amylopectin + n H2O => amylopectin + maltose (EC 3.2.1.2; RXN-12278)
   enzyme: beta-amylase, encoded by Zm00033ab003930, Zm00033ab017990, Zm00033ab025030, Zm00033ab112060, Zm00033ab124860, Zm00033ab221410, Zm00033ab234970, Zm00033ab326260, Zm00033ab343200, Zm00033ab349940, Zm00033ab359420, Zm00033ab413300, Zm00033ab417260
   follows step 3, 4

Genes (33): Zm00033ab295300, Zm00033ab433410, Zm00033ab055130, Zm00033ab106760, Zm00033ab106780, Zm00033ab106790, Zm00033ab172030, Zm00033ab184510, Zm00033ab190770, Zm00033ab211680, Zm00033ab251890, Zm00033ab251900, Zm00033ab304870, Zm00033ab335130, Zm00033ab357500, Zm00033ab422120, Zm00033ab439470, Zm00033ab261860, Zm00033ab347940, Zm00033ab349870, Zm00033ab003930, Zm00033ab017990, Zm00033ab025030, Zm00033ab112060, Zm00033ab124860, Zm00033ab221410, Zm00033ab234970, Zm00033ab326260, Zm00033ab343200, Zm00033ab349940, Zm00033ab359420, Zm00033ab413300, Zm00033ab417260
